Tetrahydrofolate biosynthesis in Penicillium arizonense

Class: Cofactor biosynthesis. Proteins placed by automatic annotation (unreviewed entries).

Sub-pathway: 4-aminobenzoate from chorismate
Step 1 of 2: aminodeoxychorismate synthase (EC 2.6.1.85). Genes: PENARI_c014G02039 (A0A1F5LDK8)
  chorismate + L-glutamine = 4-amino-4-deoxychorismate + L-glutamate [RHEA:11672]

Sub-pathway: 7,8-dihydrofolate from 2-amino-4-hydroxy-6-hydroxymethyl-7,8-dihydropteridine diphosphate and 4-aminobenzoate
Step 1 of 2: dihydropteroate synthase (EC 2.5.1.15); 2-amino-4-hydroxy-6-hydroxymethyldihydropteridine diphosphokinase (EC 2.7.6.3); dihydroneopterin aldolase (EC 4.1.2.25). Genes: PENARI_c007G08887 (A0A1F5LKL3)
  (7,8-dihydropterin-6-yl)methyl diphosphate + 4-aminobenzoate = 7,8-dihydropteroate + diphosphate [RHEA:19949]
  6-hydroxymethyl-7,8-dihydropterin + ATP = (7,8-dihydropterin-6-yl)methyl diphosphate + AMP + H(+) [RHEA:11412]
  7,8-dihydroneopterin = 6-hydroxymethyl-7,8-dihydropterin + glycolaldehyde [RHEA:10540]
